Aromatic amino acid biosynthesis in Aliivibrio fischeri ES114

Genome GCF_000011805.1 (Gammaproteobacteria); 17 of 23 orthologous groups present.

- AroG1, 3-deoxy-D-arabino-heptulosonate 7-phosphate (DAHP) synthase (COG0722; EC 2.5.1.54): VF_RS02870 (WP_011261313.1, 357 aa), VF_RS06425 (WP_011261854.1, 350 aa), VF_RS15420 (WP_011263273.1, 350 aa)
  D-erythrose 4-phosphate + phosphoenolpyruvate + H2O = 7-phospho-2-dehydro-3-deoxy-D-arabino-heptonate + phosphate
- AroB, 3-dehydroquinate synthetase (COG0337; EC 4.2.3.4): VF_RS11895 (WP_011262699.1, 362 aa)
  7-phospho-2-dehydro-3-deoxy-D-arabino-heptonate = 3-dehydroquinate + phosphate
- AroQ, 3-dehydroquinate dehydratase (COG0757; EC 4.2.1.10): VF_RS12380 (WP_047863551.1, 149 aa)
  3-dehydroquinate = 3-dehydroshikimate + H2O
- AroE, Shikimate 5-dehydrogenase (COG0169; EC 1.1.1.25): VF_RS13290 (WP_011262878.1, 269 aa)
  shikimate + NADP(+) = 3-dehydroshikimate + NADPH + H(+)
- AroK, Shikimate kinase (COG0703; EC 2.7.1.71): VF_RS11900 (WP_005421091.1, 172 aa)
  shikimate + ATP = 3-phosphoshikimate + ADP + H(+)
- AroA, 5-enolpyruvylshikimate-3-phosphate synthase (COG0128; EC 2.5.1.19): VF_RS09165 (WP_011262299.1, 426 aa)
  3-phosphoshikimate + phosphoenolpyruvate = 5-O-(1-carboxyvinyl)-3-phosphoshikimate + phosphate
- AroC, Chorismate synthase (COG0082; EC 4.2.3.5): VF_RS09395 (WP_011262335.1, 361 aa)
  5-O-(1-carboxyvinyl)-3-phosphoshikimate = chorismate + phosphate
- PheA, Chorismate mutase (COG1605; EC 5.4.99.5): VF_RS02875 (WP_011261314.1, 377 aa), VF_RS02910 (WP_005417818.1, 392 aa)
  chorismate = prephenate
- PheA2, Prephenate dehydratase (COG0077; EC 4.2.1.51): VF_RS02910 (WP_005417818.1, 392 aa)
  prephenate + H(+) = 3-phenylpyruvate + CO2 + H2O
- TyrA, Prephenate dehydrogenase (COG0287; EC 1.3.1.12): VF_RS02875 (WP_011261314.1, 377 aa)
  prephenate + NAD(+) = 3-(4-hydroxyphenyl)pyruvate + CO2 + NADH
- TrpE, Anthranilate/para-aminobenzoate synthases component I (COG0147): VF_RS06115 (WP_011261800.1, 456 aa)
- PabA, Anthranilate/para-aminobenzoate synthase component II (glutamine amidotransferase) (COG0512): VF_RS05375 (WP_011261663.1, 200 aa), VF_RS11865 (WP_011262695.1, 192 aa)
- TrpD, Anthranilate phosphoribosyltransferase glycosyltransferase domain (COG0547; EC 2.4.2.18): VF_RS05370 (WP_011261662.1, 335 aa), VF_RS17165 (WP_011263569.1, 334 aa)
  N-(5-phospho-beta-D-ribosyl)anthranilate + diphosphate = 5-phospho-alpha-D-ribose 1-diphosphate + anthranilate
- TrpF, Phosphoribosylanthranilate isomerase (COG0135; EC 5.3.1.24): VF_RS05365 (WP_011261661.1, 470 aa)
  N-(5-phospho-beta-D-ribosyl)anthranilate = 1-(2-carboxyphenylamino)-1-deoxy-D-ribulose 5-phosphate
- TrpC, Indole-3-glycerol phosphate synthase (COG0134; EC 4.1.1.48): VF_RS05365 (WP_011261661.1, 470 aa)
  1-(2-carboxyphenylamino)-1-deoxy-D-ribulose 5-phosphate + H(+) = (1S,2R)-1-C-(indol-3-yl)glycerol 3-phosphate + CO2 + H2O
- TrpA, Tryptophan synthase alpha chain (COG0159; EC 4.2.1.20): VF_RS05355 (WP_011261659.1, 268 aa)
  (1S,2R)-1-C-(indol-3-yl)glycerol 3-phosphate + L-serine = D-glyceraldehyde 3-phosphate + L-tryptophan + H2O
- TrpB, Tryptophan synthase beta chain (COG0133; EC 4.2.1.20): VF_RS05360 (WP_011261660.1, 396 aa)
  (1S,2R)-1-C-(indol-3-yl)glycerol 3-phosphate + L-serine = D-glyceraldehyde 3-phosphate + L-tryptophan + H2O
Not found in this genome: AroGA (COG2876), AroG2 (COG3200), AroD (COG0710), AroK2 (COG1685), AroH (COG4401), TrpB2 (COG1350)
